Transport in Nocardiopsis flavescens CGMCC 4 5723
Subsystem of EMBL GEMs Nocardiopsis flavescens CGMCC 4 5723, a genome-scale metabolic model of Nocardiopsis flavescens CGMCC 4 5723. It holds 98 reactions and 103 genes.
The model file names no subsystems; reactions are grouped by the subsystem or pathway that their identifiers have in BiGG, VMH, KEGG or MetaCyc, so a group may be only a fragment of its pathway.

1. 2 Phosphoglycolate transport inout via proton symport
   H+ [extracellular space] + 2-Phosphoglycolate [extracellular space] <-> 2-Phosphoglycolate [cytosol] + H+ [cytosol]

2. 3  AMP transport inout via proton symport
   3'-AMP [extracellular space] + H+ [extracellular space] <-> H+ [cytosol] + 3'-AMP [cytosol]

3. 3  CMP transport in via proton symport
   3'-cmp [extracellular space] + H+ [extracellular space] <-> H+ [cytosol] + 3'-cmp [cytosol]

4. Guanosine 3  phsophate transport inout via proton symport
   3'-GMP [extracellular space] + H+ [extracellular space] <-> H+ [cytosol] + 3'-GMP [cytosol]

5. 3  UMP transport in via proton symport
   3'-UMP [extracellular space] + H+ [extracellular space] <-> H+ [cytosol] + 3'-UMP [cytosol]

6. 4-hydroxy-L-threonine transport
   4-Hydroxy-L-threonine [extracellular space] <-> 4-Hydroxy-L-threonine [periplasm]
   Genes: WP_073375914.1

7. 5 Methylthio D ribose transport inout via proton symport
   5-Methylthio-D-ribose [extracellular space] + H+ [extracellular space] <-> 5-Methylthio-D-ribose [cytosol] + H+ [cytosol]

8. L arabinitol transport via passive diffusion
   L Arabinitol [extracellular space] <-> L Arabinitol [cytosol]

9. ACYSBMNt
   Acetyl-cystine-bimane [cytosol] <-> Acetyl-cystine-bimane [extracellular space]

10. L-arabinose transport via ABC system, EC 3.6.3.17
   ATP [cytosol] + H2O [cytosol] + L-Arabinose [extracellular space] -> ADP [cytosol] + L-Arabinose [cytosol] + H+ [cytosol] + Phosphate [cytosol]
   Genes: WP_073374574.1 or (WP_073374570.1 and WP_073374574.1 and WP_073379358.1)

11. Beta Alanine transport in via proton symport
   Beta-Alanine [extracellular space] + H+ [extracellular space] -> Beta-Alanine [cytosol] + H+ [cytosol]
   Genes: WP_073375182.1

12. BMNt
   Bimane [cytosol] <-> Bimane [extracellular space]

13. Butanediol transport inout via proton symport
   H+ [extracellular space] + R R 2 3 Butanediol [extracellular space] -> H+ [cytosol] + R R 2 3 Butanediol [cytosol]

14. Butanesulfonate transport via ABC system
   ATP [cytosol] + H2O [cytosol] + Butanesulfonate [extracellular space] -> ADP [cytosol] + H+ [cytosol] + Phosphate [cytosol] + Butanesulfonate [cytosol]
   Genes: WP_073377838.1 and WP_073377845.1 and WP_084737089.1

15. Cadmium transport out via ABC system, EC 3.6.3.46
   ATP [cytosol] + Cadmium [cytosol] + H2O [cytosol] -> ADP [cytosol] + H+ [cytosol] + Phosphate [cytosol] + Cadmium [extracellular space]
   Genes: WP_073379913.1

16. Cadminum transport out via antiport
   Cadmium [cytosol] + H+ [extracellular space] + Potassium [extracellular space] -> H+ [cytosol] + Potassium [cytosol] + Cadmium [extracellular space]
   Genes: WP_073375596.1

17. Oligo-cellulose (6) transport via ABC system
   ATP [cytosol] + H2O [cytosol] + Cellulose (n=6 repeating units) [extracellular space] -> ADP [cytosol] + H+ [cytosol] + Phosphate [cytosol] + Cellulose (n=6 repeating units) [cytosol]
   Genes: WP_073378402.1 and WP_073378404.1 and WP_073378407.1 and WP_073378409.1 and WP_073378411.1

18. Oligo-cellulose transport via ABC system
   ATP [cytosol] + H2O [cytosol] + Cellulose (n=4 repeating units) [extracellular space] -> ADP [cytosol] + H+ [cytosol] + Phosphate [cytosol] + Cellulose (n=4 repeating units) [cytosol]
   Genes: WP_073378402.1 and WP_073378404.1 and WP_073378407.1 and WP_073378409.1 and WP_073378411.1

19. Cellobiose transport via ATP transporter
   ATP [cytosol] + H2O [cytosol] + Cellobiose [extracellular space] -> ADP [cytosol] + H+ [cytosol] + Phosphate [cytosol] + Cellobiose [cytosol]
   Genes: WP_073378402.1 and WP_073378404.1 and WP_073378407.1 and WP_073378409.1 and WP_073378411.1

20. Choline transport via ABC system
   ATP [cytosol] + H2O [cytosol] + Choline [extracellular space] -> ADP [cytosol] + Choline [cytosol] + H+ [cytosol] + Phosphate [cytosol]
   Genes: WP_073383587.1 and WP_073383589.1 and WP_073383716.1 and WP_073383809.1

21. Citrate transport in via Ni complex
   Citrate [extracellular space] + H+ [extracellular space] + Nickel [extracellular space] -> Citrate [cytosol] + H+ [cytosol] + Nickel [cytosol]

22. L-carnitine transport via ABC system
   ATP [cytosol] + H2O [cytosol] + L-Carnitine [extracellular space] -> ADP [cytosol] + L-Carnitine [cytosol] + H+ [cytosol] + Phosphate [cytosol]
   Genes: WP_073383587.1 and WP_073383589.1 and WP_073383716.1 and WP_073383809.1

23. Diacetyl transport out via proton antiport
   H+ [extracellular space] + Diacetyl [cytosol] -> H+ [cytosol] + Diacetyl [extracellular space]

24. D-alanine transport via proton symport
   D-Alanine [extracellular space] + H+ [extracellular space] <-> D-Alanine [cytosol] + H+ [cytosol]
   Genes: WP_073375740.1 or WP_073379985.1 or WP_073381036.1

25. Dextrin transport in via proton symport
   H+ [extracellular space] + Dextrin [extracellular space] -> H+ [cytosol] + Dextrin [cytosol]

26. D-serine transport via proton symport
   H+ [extracellular space] + D-Serine [extracellular space] <-> H+ [cytosol] + D-Serine [cytosol]
   Genes: WP_073375740.1

27. 1-deoxy-d-xyluose transport
   1-deoxy-D-xylulose [extracellular space] <-> 1-deoxy-D-xylulose [periplasm]
   Genes: WP_073375914.1

28. Ethanolamine transport inout via proton symport
   Ethanolamine [extracellular space] + H+ [extracellular space] -> Ethanolamine [cytosol] + H+ [cytosol]
   Genes: WP_073378024.1

29. Ethanesulfonate transport via ABC system
   ATP [cytosol] + H2O [cytosol] + Ethanesulfonate [extracellular space] -> ADP [cytosol] + H+ [cytosol] + Phosphate [cytosol] + Ethanesulfonate [cytosol]
   Genes: WP_073377838.1 and WP_073377845.1 and WP_084737089.1

30. Iron (II) transport via ABC system
   ATP [cytosol] + H2O [cytosol] + Fe2+ [extracellular space] -> ADP [cytosol] + Fe2+ [cytosol] + H+ [cytosol] + Phosphate [cytosol]
   Genes: WP_073380028.1 and WP_084737360.1

31. Iron (III) transport via ABC system, EC 3.6.3.30
   ATP [cytosol] + H2O [cytosol] + Fe3+ [extracellular space] -> ADP [cytosol] + Fe3+ [cytosol] + H+ [cytosol] + Phosphate [cytosol]
   Genes: WP_073380028.1 and WP_084737360.1

32. Iron  III  dicitrate transport via ABC system
   ATP [cytosol] + H2O [cytosol] + 2 Citrate [extracellular space] + Fe3+ [extracellular space] -> ADP [cytosol] + 2 Citrate [cytosol] + Fe3+ [cytosol] + H+ [cytosol] + Phosphate [cytosol]
   Genes: WP_073375254.1 and WP_073375361.1 and WP_073382920.1

33. D-fructose transport in via proton symport (periplasm)
   D-Fructose [periplasm] + H+ [periplasm] -> D-Fructose [cytosol] + H+ [cytosol]
   Genes: WP_073373848.1

34. D-galacturonate transport via proton symport, reversible
   D-Galacturonate [extracellular space] + H+ [extracellular space] <-> D-Galacturonate [cytosol] + H+ [cytosol]
   Genes: WP_084737024.1

35. D-glucose transport via ABC system, EC 3.6.3.17
   ATP [cytosol] + H2O [cytosol] + D-Glucose [extracellular space] -> ADP [cytosol] + D-Glucose [cytosol] + H+ [cytosol] + Phosphate [cytosol]
   Genes: WP_073380455.1 and WP_073380511.1 and WP_073384363.1

36. D-gluconate transport via proton symport, reversible
   D-Gluconate [extracellular space] + H+ [extracellular space] <-> D-Gluconate [cytosol] + H+ [cytosol]
   Genes: WP_073378431.1 or WP_073380756.1 or WP_073382571.1

37. D-glucose transport via PEP:Pyr PTS
   Phosphoenolpyruvate [cytosol] + D-Glucose [extracellular space] -> D-Glucose 6-phosphate [cytosol] + Pyruvate [cytosol]
   Genes: WP_073384373.1 and WP_073384374.1

38. D-glucuronate transport via proton symport, reversible
   D-Glucuronate [extracellular space] + H+ [extracellular space] <-> D-Glucuronate [cytosol] + H+ [cytosol]
   Genes: WP_084737024.1

39. L-glutamine transport via ABC system, EC 3.6.3.21
   ATP [cytosol] + H2O [cytosol] + L-Glutamine [extracellular space] -> ADP [cytosol] + L-Glutamine [cytosol] + H+ [cytosol] + Phosphate [cytosol]
   Genes: (WP_073378357.1 and WP_073382688.1 and WP_084737032.1) or (WP_073375934.1 and WP_073375937.1 and WP_073375945.1 and WP_073380797.1)

40. L-glutamate transport via ABC system, EC 3.6.3.21
   ATP [cytosol] + H2O [cytosol] + L-Glutamate [extracellular space] -> ADP [cytosol] + L-Glutamate [cytosol] + H+ [cytosol] + Phosphate [cytosol]
   Genes: WP_073378353.1 and WP_084737097.1

41. L glutamate transport via proton symport  reversible
   L-Glutamate [extracellular space] + H+ [extracellular space] <-> L-Glutamate [cytosol] + H+ [cytosol]
   Genes: WP_073376879.1

42. Glucan transport via ATP transporter
   ATP [cytosol] + H2O [cytosol] + Beta-1,3/1,4-glucan (Barley, n=6, Glc beta1->3,4 Glc) [extracellular space] -> ADP [cytosol] + H+ [cytosol] + Phosphate [cytosol] + Beta-1,3/1,4-glucan (Barley, n=6, Glc beta1->3,4 Glc) [cytosol]

43. Glucan transport via ATP transporter
   ATP [cytosol] + H2O [cytosol] + Beta-1,3/1,4-glucan (Barley, n=4, Glc beta1->3,4 Glc) [extracellular space] -> ADP [cytosol] + H+ [cytosol] + Phosphate [cytosol] + Beta-1,3/1,4-glucan (Barley, n=4, Glc beta1->3,4 Glc) [cytosol]

44. Na+/glutamate symport
   L-Glutamate [extracellular space] + Sodium [extracellular space] -> L-Glutamate [cytosol] + Sodium [cytosol]
   Genes: WP_073376879.1

45. Glycine betaine transport via ABC system
   ATP [cytosol] + H2O [cytosol] + Glycine betaine [extracellular space] -> ADP [cytosol] + Glycine betaine [cytosol] + H+ [cytosol] + Phosphate [cytosol]
   Genes: WP_073383587.1 and WP_073383589.1 and WP_073383716.1 and WP_073383809.1

46. Glycine betaine transport via proton symport, reversible
   Glycine betaine [extracellular space] + H+ [extracellular space] <-> Glycine betaine [cytosol] + H+ [cytosol]
   Genes: WP_073378747.1 or WP_084737131.1

47. Sn-Glycerol 3-phosphate transport via ABC system, EC 3.6.3.20
   ATP [cytosol] + H2O [cytosol] + Glycerol 3-phosphate [extracellular space] -> ADP [cytosol] + Glycerol 3-phosphate [cytosol] + H+ [cytosol] + Phosphate [cytosol]
   Genes: WP_073379853.1 and WP_073379854.1 and WP_073379855.1

48. Glycogen transport in
   Glycogen [extracellular space] -> Glycogen [cytosol]

49. Glycerol transport via uniport (facilitated diffusion)
   Glycerol [extracellular space] -> Glycerol [cytosol]
   Genes: WP_073378419.1

50. Hexadecanoate transport via proton symport
   H+ [periplasm] + Hexadecanoate (n-C16:0) [periplasm] -> H+ [cytosol] + Hexadecanoate (n-C16:0) [cytosol]
   Genes: WP_073375491.1

51. Hexanesulfonate transport via ABC system
   ATP [cytosol] + H2O [cytosol] + Hexanesulfonate [extracellular space] -> ADP [cytosol] + H+ [cytosol] + Phosphate [cytosol] + Hexanesulfonate [cytosol]
   Genes: WP_073377838.1 and WP_073377845.1 and WP_084737089.1

52. Mercury transport
   Hg2+ [extracellular space] <-> Hg2+ [cytosol]
   Genes: WP_073380779.1

53. Inositol transport in via ABC transport
   ATP [cytosol] + H2O [cytosol] + Myo-Inositol [extracellular space] -> ADP [cytosol] + H+ [cytosol] + Myo-Inositol [cytosol] + Phosphate [cytosol]
   Genes: WP_073381509.1 and WP_073381511.1 and WP_084737332.1 and WP_084737668.1

54. Isethionate transport via ABC system
   ATP [cytosol] + H2O [cytosol] + Isethionate [extracellular space] -> ADP [cytosol] + H+ [cytosol] + Phosphate [cytosol] + Isethionate [cytosol]
   Genes: WP_073377838.1 and WP_073377845.1 and WP_084737089.1

55. Potassium ABC transporter, EC 3.6.3.12
   ATP [cytosol] + H2O [cytosol] + Potassium [extracellular space] -> ADP [cytosol] + H+ [cytosol] + Potassium [cytosol] + Phosphate [cytosol]
   Genes: WP_073379945.1 and WP_073379947.1 and WP_084737347.1

56. Lactose transport via ABC system (import)
   ATP [cytosol] + H2O [cytosol] + Lactose [extracellular space] -> ADP [cytosol] + H+ [cytosol] + Lactose [cytosol] + Phosphate [cytosol]
   Genes: WP_073374050.1 and WP_073374052.1 and WP_073380005.1

57. Cysteate transport via ABC system
   ATP [cytosol] + H2O [cytosol] + L-Cysteate [extracellular space] -> ADP [cytosol] + H+ [cytosol] + Phosphate [cytosol] + L-Cysteate [cytosol]
   Genes: WP_073377838.1 and WP_073377845.1 and WP_084737089.1

58. Laminoribiose transport via ABC-transporter
   ATP [cytosol] + H2O [cytosol] + Laminaribiose [extracellular space] -> ADP [cytosol] + H+ [cytosol] + Phosphate [cytosol] + Laminaribiose [cytosol]

59. L lysine transport out via proton antiport reversible
   L-Lysine [cytosol] + H+ [extracellular space] -> H+ [cytosol] + L-Lysine [extracellular space]
   Genes: WP_073383694.1

60. Maltose transport via ABC system, EC 3.6.3.19
   ATP [cytosol] + H2O [cytosol] + Maltose [extracellular space] -> ADP [cytosol] + H+ [cytosol] + Maltose [cytosol] + Phosphate [cytosol]
   Genes: WP_073380455.1 and WP_073380511.1 and WP_073384363.1

61. MALTHPabc
   ATP [cytosol] + H2O [cytosol] + Maltoheptaose [extracellular space] -> ADP [cytosol] + H+ [cytosol] + Maltoheptaose [cytosol] + Phosphate [cytosol]
   Genes: WP_073380455.1 and WP_073380511.1 and WP_073384363.1

62. Mannobiose transport via ABC transporter
   ATP [cytosol] + H2O [cytosol] + Mannobiose (beta-1,4) [extracellular space] -> ADP [cytosol] + H+ [cytosol] + Phosphate [cytosol] + Mannobiose (beta-1,4) [cytosol]
   Genes: WP_073378402.1 and WP_073378404.1 and WP_073378407.1 and WP_073378409.1 and WP_073378411.1

63. Mannotriose transport via ABC transporter
   ATP [cytosol] + H2O [cytosol] + Mannotriose (beta-1,4) [extracellular space] -> ADP [cytosol] + H+ [cytosol] + Phosphate [cytosol] + Mannotriose (beta-1,4) [cytosol]
   Genes: WP_073378402.1 and WP_073378404.1 and WP_073378407.1 and WP_073378409.1 and WP_073378411.1

64. Mannotetraose transport via ABC transporter
   ATP [cytosol] + H2O [cytosol] + Mannotetraose [extracellular space] -> ADP [cytosol] + H+ [cytosol] + Phosphate [cytosol] + Mannotetraose [cytosol]
   Genes: WP_073378402.1 and WP_073378404.1 and WP_073378407.1 and WP_073378409.1 and WP_073378411.1

65. L-methionine transport via ABC system
   ATP [cytosol] + H2O [cytosol] + L-Methionine [extracellular space] -> ADP [cytosol] + H+ [cytosol] + L-Methionine [cytosol] + Phosphate [cytosol]
   Genes: WP_073376185.1 and WP_073376188.1 and WP_073376469.1

66. Magnesium transport in/out via permease (no H+)
   Magnesium [extracellular space] -> Magnesium [cytosol]
   Genes: WP_073378867.1 or WP_084738037.1

67. Manganese transport via ABC system, EC 3.6.3.35
   ATP [cytosol] + H2O [cytosol] + Mn2+ [extracellular space] -> ADP [cytosol] + H+ [cytosol] + Mn2+ [cytosol] + Phosphate [cytosol]
   Genes: WP_073376098.1 and WP_073376100.1

68. Manganese transport in via proton symport
   H+ [extracellular space] + Mn2+ [extracellular space] -> H+ [cytosol] + Mn2+ [cytosol]
   Genes: WP_073381964.1 or WP_073384283.1

69. Methanesulfonate transport via ABC system
   ATP [cytosol] + H2O [cytosol] + Methanesulfonate [extracellular space] -> ADP [cytosol] + H+ [cytosol] + Methanesulfonate [cytosol] + Phosphate [cytosol]
   Genes: WP_073377838.1 and WP_073377845.1 and WP_084737089.1

70. Sodium proton antiporter (H:NA is 2)
   Sodium [cytosol] + 2 H+ [extracellular space] -> 2 H+ [cytosol] + Sodium [extracellular space]
   Genes: WP_073380704.1

71. Nitrate transport in via nitrite antiport
   Nitrite [cytosol] + Nitrate [extracellular space] -> Nitrate [cytosol] + Nitrite [extracellular space]
   Genes: WP_073380773.1

72. O-antigen unit (O5) translocase
   H+ [periplasm] + Undecaprenyl diphosphate galactose-rhamnose-mannose-abequose-acetyl [cytosol] -> H+ [cytosol] + Undecaprenyl diphosphate galactose-rhamnose-mannose-abequose-acetyl [periplasm]

73. O-antigen unit (O5) translocase
   Undecaprenyl diphosphate galactose-rhamnose-mannose-abequose-acetyl [periplasm] -> Undecaprenyl diphosphate galactose-rhamnose-mannose-abequose-acetyl [extracellular space]

74. Pdima translocase
   Phthiocerol dimycocerosate A (Mtb) [cytosol] -> Phthiocerol dimycocerosate A (Mtb) [extracellular space]

75. Phosphate transport via ABC system, EC 3.6.3.27
   ATP [cytosol] + H2O [cytosol] + Phosphate [extracellular space] -> ADP [cytosol] + H+ [cytosol] + 2 Phosphate [cytosol]
   Genes: WP_073380668.1 or WP_073383943.1

76. L-proline transport via ABC system
   ATP [cytosol] + H2O [cytosol] + L-Proline [extracellular space] -> ADP [cytosol] + H+ [cytosol] + Phosphate [cytosol] + L-Proline [cytosol]
   Genes: WP_073383587.1 and WP_073383589.1 and WP_073383716.1 and WP_073383809.1

77. Raffinose transport in via proton symport
   H+ [extracellular space] + Raffinose [extracellular space] -> H+ [cytosol] + Raffinose [cytosol]

78. D-ribose transport via ABC system, EC 3.6.3.17
   ATP [cytosol] + H2O [cytosol] + D-Ribose [extracellular space] -> ADP [cytosol] + H+ [cytosol] + Phosphate [cytosol] + D-Ribose [cytosol]
   Genes: WP_073380455.1 and WP_073380511.1 and WP_073384363.1

79. L-serine transport via ABC system (periplasm)
   ATP [cytosol] + H2O [cytosol] + L-Serine [periplasm] -> ADP [cytosol] + H+ [cytosol] + Phosphate [cytosol] + L-Serine [cytosol]
   Genes: WP_073378162.1 and WP_073378164.1 and WP_073378166.1 and WP_073378168.1 and WP_073378170.1

80. SKMt2
   H+ [extracellular space] + Shikimate [extracellular space] <-> H+ [cytosol] + Shikimate [cytosol]
   Genes: WP_073375282.1

81. Sulfate transport in via proton symport
   H+ [extracellular space] + Sulfate [extracellular space] -> H+ [cytosol] + Sulfate [cytosol]
   Genes: WP_073374131.1

82. Sucrose ABC transporter (periplasm)
   ATP [cytosol] + H2O [cytosol] + Sucrose [periplasm] -> ADP [cytosol] + H+ [cytosol] + Phosphate [cytosol] + Sucrose [cytosol]
   Genes: WP_073375494.1 and WP_073375496.1 and WP_073375498.1 and WP_073384363.1

83. Sulfoacetate transport via ABC system
   ATP [cytosol] + H2O [cytosol] + Sulfoacetate [extracellular space] -> ADP [cytosol] + H+ [cytosol] + Phosphate [cytosol] + Sulfoacetate [cytosol]
   Genes: WP_073377838.1 and WP_073377845.1 and WP_084737089.1

84. Taurine transport via ABC system, EC 3.6.3.36
   ATP [cytosol] + H2O [cytosol] + Taurine [extracellular space] -> ADP [cytosol] + H+ [cytosol] + Phosphate [cytosol] + Taurine [cytosol]
   Genes: WP_073377838.1 and WP_073377845.1 and WP_084737089.1

85. L threonine reversible transport via proton symport
   H+ [extracellular space] + L-Threonine [extracellular space] <-> H+ [cytosol] + L-Threonine [cytosol]
   Genes: WP_073382208.1

86. Trehalose  transport via ABC system
   ATP [cytosol] + H2O [cytosol] + Trehalose [extracellular space] -> ADP [cytosol] + H+ [cytosol] + Phosphate [cytosol] + Trehalose [cytosol]
   Genes: WP_073380455.1 and WP_073380511.1 and WP_073384363.1

87. Urate permease
   H+ [extracellular space] + Urate [extracellular space] <-> H+ [cytosol] + Urate [cytosol]
   Genes: WP_073376054.1

88. Xanthine transport in via proton symport
   H+ [extracellular space] + Xanthine [extracellular space] -> H+ [cytosol] + Xanthine [cytosol]
   Genes: WP_073376054.1

89. Xylotriose ABC transport
   ATP [cytosol] + H2O [cytosol] + Xylotriose [extracellular space] -> ADP [cytosol] + H+ [cytosol] + Phosphate [cytosol] + Xylotriose [cytosol]

90. D-xylose transport via ABC system
   ATP [cytosol] + H2O [cytosol] + D-Xylose [extracellular space] -> ADP [cytosol] + H+ [cytosol] + Phosphate [cytosol] + D-Xylose [cytosol]
   Genes: (WP_073377037.1 and WP_073379344.1 and WP_073379464.1) or (WP_073377917.1 and WP_073377920.1 and WP_073377933.1) or (WP_073380455.1 and WP_073380511.1 and WP_073384363.1)

91. Oligo-xylan ABC transport
   ATP [cytosol] + H2O [cytosol] + Xylan (4 backbone units, 1 glcur side chain) [extracellular space] -> ADP [cytosol] + H+ [cytosol] + Phosphate [cytosol] + Xylan (4 backbone units, 1 glcur side chain) [cytosol]

92. Xylobiose ABC transport
   ATP [cytosol] + H2O [cytosol] + Xylobiose [extracellular space] -> ADP [cytosol] + H+ [cytosol] + Phosphate [cytosol] + Xylobiose [cytosol]

93. Cobalt transport via ABC system
   ATP [cytosol] + H2O [cytosol] + Co2+ [extracellular space] -> ADP [cytosol] + Co2+ [cytosol] + H+ [cytosol] + Phosphate [cytosol]
   Genes: WP_073374621.1 and WP_073374623.1 and WP_073374625.1

94. Cobalt (Co+2) transport via diffusion (extracellular to cytoplasm)
   Co2+ [cytosol] <-> Co2+ [extracellular space]
   Genes: WP_084738037.1

95. Copper transport via ABC system, EC 3.6.3.4
   ATP [cytosol] + H2O [cytosol] + Cu2+ [extracellular space] -> ADP [cytosol] + Cu2+ [cytosol] + H+ [cytosol] + Phosphate [cytosol]
   Genes: WP_073380781.1

96. Copper export via ATPase, EC 3.6.3.4
   ATP [cytosol] + Cu2+ [cytosol] + H2O [cytosol] -> ADP [cytosol] + H+ [cytosol] + Phosphate [cytosol] + Cu2+ [extracellular space]
   Genes: WP_073380781.1 or WP_073381258.1

97. Zinc transport out via antiport
   Zinc [cytosol] + H+ [extracellular space] + Potassium [extracellular space] -> H+ [cytosol] + Potassium [cytosol] + Zinc [extracellular space]
   Genes: WP_073375596.1

98. Zinc transport via ABC system, EC 3.6.3.5
   ATP [cytosol] + H2O [cytosol] + Zinc [extracellular space] -> ADP [cytosol] + H+ [cytosol] + Phosphate [cytosol] + Zinc [cytosol]
   Genes: WP_073376098.1 and WP_073376100.1